Pathway: Fatty acid elongation - Remersonia thermophila
KEGG pathway rthe00062
Organism: Remersonia thermophila (Eukaryotes > Fungi > Ascomycetes > Sordariomycetes)
Derived from the reference map by orthology, which does not show that the pathway is active here.
Class: Metabolism > Lipid metabolism

Reactions
  (3S)-3-Hydroxyacyl-CoA <=> trans-2,3-Dehydroacyl-CoA. (3S)-3-Hydroxyacyl-CoA <=> trans-2,3-Dehydroacyl-CoA + H2O (R02685, EC 4.2.1.17). Catalysed by enoyl-CoA hydratase: VTJ83DRAFT_1192 (98121968).
  trans-2,3-Dehydroacyl-CoA => Acyl-CoA. Acyl-CoA + NADP+ <=> trans-2,3-Dehydroacyl-CoA + NADPH + H+ (R07162, EC 1.3.1.38). Catalysed by mitochondrial enoyl-[acyl-carrier protein] reductase / trans-2-enoyl-CoA reductase: VTJ83DRAFT_1748 (98122585).
  (S)-Hydroxyhexanoyl-CoA <=> trans-Hex-2-enoyl-CoA. (S)-Hydroxyhexanoyl-CoA <=> trans-Hex-2-enoyl-CoA + H2O (R04749, EC 4.2.1.17). Catalysed by enoyl-CoA hydratase: VTJ83DRAFT_1192.
  trans-Hex-2-enoyl-CoA => Hexanoyl-CoA. trans-Hex-2-enoyl-CoA + NADPH + H+ <=> Hexanoyl-CoA + NADP+ (R06985, EC 1.3.1.38). Catalysed by mitochondrial enoyl-[acyl-carrier protein] reductase / trans-2-enoyl-CoA reductase: VTJ83DRAFT_1748.
  (S)-3-Hydroxyoctanoyl-CoA <=> trans-Oct-2-enoyl-CoA. (S)-3-Hydroxyoctanoyl-CoA <=> trans-Oct-2-enoyl-CoA + H2O (R04746, EC 4.2.1.17). Catalysed by enoyl-CoA hydratase: VTJ83DRAFT_1192.
  trans-Oct-2-enoyl-CoA => Octanoyl-CoA. Octanoyl-CoA + NADP+ <=> trans-Oct-2-enoyl-CoA + NADPH + H+ (R03776, EC 1.3.1.38). Catalysed by mitochondrial enoyl-[acyl-carrier protein] reductase / trans-2-enoyl-CoA reductase: VTJ83DRAFT_1748.
  (S)-Hydroxydecanoyl-CoA <=> trans-Dec-2-enoyl-CoA. (S)-Hydroxydecanoyl-CoA <=> trans-Dec-2-enoyl-CoA + H2O (R04744, EC 4.2.1.17). Catalysed by enoyl-CoA hydratase: VTJ83DRAFT_1192.
  trans-Dec-2-enoyl-CoA => Decanoyl-CoA. Decanoyl-CoA + NADP+ <=> trans-Dec-2-enoyl-CoA + NADPH + H+ (R04753, EC 1.3.1.38). Catalysed by mitochondrial enoyl-[acyl-carrier protein] reductase / trans-2-enoyl-CoA reductase: VTJ83DRAFT_1748.
  (S)-3-Hydroxydodecanoyl-CoA <=> 2-trans-Dodecenoyl-CoA. (S)-3-Hydroxydodecanoyl-CoA <=> 2-trans-Dodecenoyl-CoA + H2O (R04170, EC 4.2.1.17). Catalysed by enoyl-CoA hydratase: VTJ83DRAFT_1192.
  2-trans-Dodecenoyl-CoA => Lauroyl-CoA. Lauroyl-CoA + NADP+ <=> 2-trans-Dodecenoyl-CoA + NADPH + H+ (R03856, EC 1.3.1.38). Catalysed by mitochondrial enoyl-[acyl-carrier protein] reductase / trans-2-enoyl-CoA reductase: VTJ83DRAFT_1748.
  (S)-3-Hydroxytetradecanoyl-CoA <=> trans-Tetradec-2-enoyl-CoA. (S)-3-Hydroxytetradecanoyl-CoA <=> trans-Tetradec-2-enoyl-CoA + H2O (R04740, EC 4.2.1.17). Catalysed by enoyl-CoA hydratase: VTJ83DRAFT_1192.
  trans-Tetradec-2-enoyl-CoA => Tetradecanoyl-CoA. Tetradecanoyl-CoA + NADP+ <=> trans-Tetradec-2-enoyl-CoA + NADPH + H+ (R03989, EC 1.3.1.38). Catalysed by mitochondrial enoyl-[acyl-carrier protein] reductase / trans-2-enoyl-CoA reductase: VTJ83DRAFT_1748.
  (S)-3-Hydroxyhexadecanoyl-CoA <=> trans-Hexadec-2-enoyl-CoA. (S)-3-Hydroxyhexadecanoyl-CoA <=> trans-Hexadec-2-enoyl-CoA + H2O (R04738, EC 4.2.1.17). Catalysed by enoyl-CoA hydratase: VTJ83DRAFT_1192.
  trans-Hexadec-2-enoyl-CoA => Palmitoyl-CoA. Palmitoyl-CoA + NADP+ <=> trans-Hexadec-2-enoyl-CoA + NADPH + H+ (R01278, EC 1.3.1.38). Catalysed by mitochondrial enoyl-[acyl-carrier protein] reductase / trans-2-enoyl-CoA reductase: VTJ83DRAFT_1748.
  Palmitoyl-CoA => Hexadecanoic acid. Palmitoyl-CoA + H2O <=> CoA + Hexadecanoic acid (R01274, EC 3.1.2.22). Catalysed by palmitoyl-protein thioesterase: VTJ83DRAFT_4606 (98125758).
  Malonyl-CoA + Very-long-chain acyl-CoA => Very-long-chain 3-oxoacyl-CoA. Very-long-chain acyl-CoA + Malonyl-CoA <=> Very-long-chain 3-oxoacyl-CoA + CO2 + CoA (R10825, EC 2.3.1.199). Catalysed by fatty acid elongase 3: VTJ83DRAFT_5919 (98127216).
  Very-long-chain 3-oxoacyl-CoA => Very-long-chain (3R)-3-hydroxyacyl-CoA. Very-long-chain (3R)-3-hydroxyacyl-CoA + NADP+ <=> Very-long-chain 3-oxoacyl-CoA + NADPH + H+ (R10826, EC 1.1.1.330). Catalysed by 17beta-estradiol 17-dehydrogenase / very-long-chain 3-oxoacyl-CoA reductase: VTJ83DRAFT_3113 (98124103), VTJ83DRAFT_4509 (98125650).
  Very-long-chain (3R)-3-hydroxyacyl-CoA => Very-long-chain trans-2,3-dehydroacyl-CoA. Very-long-chain (3R)-3-hydroxyacyl-CoA <=> Very-long-chain trans-2,3-dehydroacyl-CoA + H2O (R10827, EC 4.2.1.134). Catalysed by very-long-chain (3R)-3-hydroxyacyl-CoA dehydratase: VTJ83DRAFT_7021 (98128442), VTJ83DRAFT_910 (98129250).
  Very-long-chain trans-2,3-dehydroacyl-CoA => Long-chain acyl-CoA. Very-long-chain acyl-CoA + NADP+ <=> Very-long-chain trans-2,3-dehydroacyl-CoA + NADPH + H+ (R10828, EC 1.3.1.93). Catalysed by very-long-chain enoyl-CoA reductase: VTJ83DRAFT_6354 (98127700).

Modules complete in this genome
  Fatty acid elongation in endoplasmic reticulum (M00415)
